Atxn7
Organism: Mus musculus (translated from human by orthology)
Modification: phosphorylation
Evidence: text mining, prediction, high-throughput screens or automatic expansion of pathway diagrams; not curated as such by hand; the effect may be indirect

Proteins and sites reported downstream:
Tp53: Ser18 [REACH; PMID 29867345]
Trp53: Ser18 [REACH; PMID 29867345]